Polyprenyl Metabolism in Treponema putidum OMZ 758
Subsystem of EMBL GEMs Treponema putidum OMZ 758, a genome-scale metabolic model of Treponema putidum OMZ 758. It holds 3 reactions and 2 genes.
The model file names no subsystems; reactions are grouped by the subsystem or pathway that their identifiers have in BiGG, VMH, KEGG or MetaCyc, so a group may be only a fragment of its pathway.

1. Decaprenyl synthase, EC 2.5.1.91
   Farnesyl diphosphate + 7 Isopentenyl diphosphate -> 7 Diphosphate + All trans Decaprenyl diphosphate  (cytosol)
   Genes: WP_044977256.1

2. Undecaprenyl-diphosphate synthase
   Isopentenyl diphosphate + All trans Decaprenyl diphosphate -> Diphosphate + Undecaprenyl diphosphate  (cytosol)
   Genes: WP_044977256.1

3. 2C-methyl-D-erythritol 2,4 cyclodiphosphate dehydratase
   2-C-methyl-D-erythritol 2,4-cyclodiphosphate + H+ -> 1-hydroxy-2-methyl-2-(E)-butenyl 4-diphosphate + H2O  (cytosol)
   Genes: WP_044979567.1

Genes: WP_044977256.1, WP_044979567.1